KBase model GCF_000017225.1: Glycine, serine and threonine metabolism
Organism: Methanococcus maripaludis C7
15 reactions and 13 genes.
The model file names no subsystems; reactions are grouped by the subsystem or pathway that their identifiers have in BiGG, VMH, KEGG or MetaCyc, so a group may be only a fragment of its pathway.

- NAD + Dihydrolipolprotein <-> NADH + H+ + Lipoylprotein in the cytosol. dihydrolipoylprotein:NAD+ oxidoreductase (EC 1.8.1.4), encoded by MMARC7_RS02945.
- ATP + L-Aspartate <-> ADP + 4-Phospho-L-aspartate in the cytosol. ATP:L-aspartate 4-phosphotransferase (EC 2.7.2.4), encoded by MMARC7_RS01305.
- NADPH + H+ + 4-Phospho-L-aspartate -> NADP + Phosphate + L-Aspartate4-semialdehyde in the cytosol. L-Aspartate-4-semialdehyde:NADP+ oxidoreductase (phosphorylating) (EC 1.2.1.11), encoded by MMARC7_RS03230.
- NAD + L-Homoserine <-> NADH + H+ + L-Aspartate4-semialdehyde in the cytosol. L-Homoserine:NAD+ oxidoreductase (EC 1.1.1.3), encoded by MMARC7_RS04985.
- NADP + L-Homoserine <-> NADPH + H+ + L-Aspartate4-semialdehyde in the cytosol. L-Homoserine:NADP+ oxidoreductase (EC 1.1.1.3), encoded by MMARC7_RS04985.
- ATP + L-Homoserine <-> ADP + H+ + O-Phospho-L-homoserine in the cytosol. ATP:L-homoserine O-phosphotransferase (EC 2.7.1.39), encoded by MMARC7_RS06705.
- H2O + O-Phospho-L-homoserine -> Phosphate + L-Threonine in the cytosol. O-phospho-L-homoserine phosphate-lyase (adding water;L-threonine-forming) (EC 4.2.3.1, 4.2.99.2), encoded by MMARC7_RS05885.
- L-Threonine -> NH3 + 2-Oxobutyrate in the cytosol. L-threonine ammonia-lyase (2-oxobutanoate-forming) (EC 4.3.1.19), no gene assigned.
- H2O + phosphoserine -> Phosphate + L-Serine in the cytosol. O-phospho-L-serine phosphohydrolase (EC 3.1.3.3), encoded by MMARC7_RS08045 and MMARC7_RS08040.
- Pyruvate + L-Serine <-> L-Alanine + Hydroxypyruvate in the cytosol. L-Serine:pyruvate aminotransferase (EC 2.6.1.51), encoded by MMARC7_RS05040.
- L-Serine + Indoleglycerol phosphate -> H2O + L-Tryptophan + Glyceraldehyde3-phosphate in the cytosol. L-serine hydro-lyase [adding 1-C-(indol-3-yl)glycerol 3-phosphate; L-tryptophan and glyceraldehyde-3-phosphate-forming] (EC 4.2.1.20), encoded by MMARC7_RS01230 and MMARC7_RS01235.
- NAD + 3-Phosphoglycerate <-> NADH + H+ + 3-Phosphonooxypyruvate in the cytosol. 3-Phospho-D-glycerate:NAD+ 2-oxidoreductase (EC 1.1.1.95), encoded by MMARC7_RS00600 and MMARC7_RS04245.
- H2O + O2 + Glycine -> NH3 + H2O2 + Glyoxalate in the cytosol. glycine:oxygen oxidoreductase (deaminating) (EC 1.4.3.19, 1.4.3.2, 1.4.3.3), no gene assigned.
- ADP + H+ + 3-Phosphoglycerate -> ATP + Glycerate in the cytosol. ATP:(R)-glycerate 3-phosphotransferase (EC 2.7.1.31), no gene assigned.
- NADP + Glycerate -> NADPH + H+ + Hydroxypyruvate in the cytosol. D-Glycerate:NADP+ 2-oxidoreductase (EC 1.1.1.79, 1.1.1.81), no gene assigned.

Genes: MMARC7_RS02945, MMARC7_RS01305, MMARC7_RS04985, MMARC7_RS03230, MMARC7_RS05040, MMARC7_RS06705, MMARC7_RS08045, MMARC7_RS08040, MMARC7_RS05885, MMARC7_RS00600, MMARC7_RS04245, MMARC7_RS01230, MMARC7_RS01235